Organism: Homo sapiens
Evidence: text mining, prediction, high-throughput screens or automatic expansion of pathway diagrams; not curated as such by hand

Text-mined or predicted regulation:
1. Transcription factors without a cited paper, each regulates transcription of [this gene product]: CTCF, FOS, GATA2, MITF [PAZAR, DoRothEA confidence D]

Intercellular roles and location: transmembrane

Target: MS4A4E
Identifier: Q96PG1
Protein name: Putative membrane-spanning 4-domains subfamily A member 4E